MapMan bin: Protein homeostasis > ubiquitin-proteasome system > ubiquitin-fold protein conjugation > ubiquitin conjugation (ubiquitylation) > ubiquitin-ligase E3 activities > RBR-type E3 ligase activities > E3 ubiquitin ligase (RBR-Ariadne)
Species: Anthoceros agrestis
Database: MapMan bin assignment (PLAZA 5.0)
Identifier: 19.2.2.1.4.4.1
Parent bin: Protein homeostasis > ubiquitin-proteasome system > ubiquitin-fold protein conjugation > ubiquitin conjugation (ubiquitylation) > ubiquitin-ligase E3 activities > RBR-type E3 ligase activities

Genes assigned to this bin (5):
AagrBONN_evm.TU.Sc2ySwM_340.49, AagrBONN_evm.TU.Sc2ySwM_368.1975, AagrBONN_evm.TU.Sc2ySwM_340.490, AagrBONN_evm.TU.Sc2ySwM_368.1965, AagrBONN_evm.TU.Sc2ySwM_368.1962
